# Vitamin B6 metabolism - Ferrigenium kumadai
KEGG pathway fku00750
Organism: Ferrigenium kumadai (Prokaryotes > Bacteria > Betaproteobacteria > Ferrigenium)
The steps and any description are KEGG's general ones. This genome's genes are matched to them by orthology.
Class: Metabolism > Metabolism of cofactors and vitamins

Pyridoxal phosphate biosynthesis, erythrose-4P => pyridoxal-P (module M00124, partly present):
(1) D-Erythrose 4-phosphate <=> 4-Phospho-D-erythronate. Reaction R01825. No gene is listed for this step.
(2) 4-Phospho-D-erythronate <=> 2-Oxo-3-hydroxy-4-phosphobutanoate. Reaction R04210. No gene is listed for this step.
(3) 2-Oxo-3-hydroxy-4-phosphobutanoate <=> O-Phospho-4-hydroxy-L-threonine. O-Phospho-4-hydroxy-L-threonine + 2-Oxoglutarate <=> 2-Oxo-3-hydroxy-4-phosphobutanoate + L-Glutamate (R05085, EC 2.6.1.52). Catalysed by phosphoserine aminotransferase: serC (FGKAn22_08940).
(4) O-Phospho-4-hydroxy-L-threonine => 2-Amino-3-oxo-4-phosphonooxybutyrate. O-Phospho-4-hydroxy-L-threonine + NAD+ <=> 2-Amino-3-oxo-4-phosphonooxybutyrate + NADH + H+ (R05681, EC 1.1.1.262). Catalysed by 4-hydroxythreonine-4-phosphate dehydrogenase: pdxA1 (FGKAn22_01060).
(5) 2-Amino-3-oxo-4-phosphonooxybutyrate => 3-Amino-2-oxopropyl phosphate. 2-Amino-3-oxo-4-phosphonooxybutyrate <=> 3-Amino-2-oxopropyl phosphate + CO2 (R07406, EC 1.1.1.262). Catalysed by 4-hydroxythreonine-4-phosphate dehydrogenase: pdxA1.
(6) 3-Amino-2-oxopropyl phosphate => Pyridoxine phosphate. 3-Amino-2-oxopropyl phosphate + 1-Deoxy-D-xylulose 5-phosphate <=> Pyridoxine phosphate + Orthophosphate + 2 H2O (R05838, EC 2.6.99.2). Catalysed by pyridoxine 5-phosphate synthase: pdxJ (FGKAn22_09880).
(7) Pyridoxine phosphate => Pyridoxal phosphate. Reaction R00278. No gene is listed for this step.

Further reactions:
* O-Phospho-4-hydroxy-L-threonine => 4-Hydroxy-L-threonine. O-Phospho-4-hydroxy-L-threonine + H2O <=> 4-Hydroxy-L-threonine + Orthophosphate (R05086, EC 4.2.3.1). Catalysed by threonine synthase: thrC (FGKAn22_06010).

Compounds on the reference map, across all species:
Pyridoxal phosphate; L-Glutamine; D-Ribose 5-phosphate; D-Glyceraldehyde 3-phosphate; Succinate semialdehyde; Pyridoxal; Glycolaldehyde; D-Erythrose 4-phosphate; Pyridoxine; Pyridoxamine; Pyridoxine phosphate; Pyridoxamine phosphate; 4-Pyridoxate; 4-Pyridoxolactone; 2-(Acetamidomethylene)succinate; 3-Hydroxy-2-methylpyridine-5-carboxylate; 4-Phospho-D-erythronate; 2-(Hydroxymethyl)-4-oxobutanoate; 3-Hydroxy-2-methylpyridine-4,5-dicarboxylate; 2-(Hydroxymethyl)-3-(acetamidomethylene)succinate; 3-Hydroxy-4-hydroxymethyl-2-methylpyridine-5-carboxylate; 2-Methyl-3-hydroxy-5-formylpyridine-4-carboxylate; Isopyridoxal; 5-Pyridoxolactone; 2-Oxo-3-hydroxy-4-phosphobutanoate; O-Phospho-4-hydroxy-L-threonine; 4-Hydroxy-L-threonine; 2-Amino-3-oxo-4-phosphonooxybutyrate; 3-Amino-2-oxopropyl phosphate

Related pathways:
* Glycolysis / Gluconeogenesis; Pentose phosphate pathway; Glyoxylate and dicarboxylate metabolism; Butanoate metabolism; Thiamine metabolism
